Pathway: Two-component system - Candidatus Accumulibacter phosphatis
KEGG pathway app02020
Organism: Candidatus Accumulibacter phosphatis (Prokaryotes > Bacteria > Betaproteobacteria > Accumulibacter)
Projected from a reference pathway through KEGG orthologs, so not all of it need apply to this organism.
Class: Environmental Information Processing > Signal transduction

Two-component signal transduction systems enable bacteria to sense, respond, and adapt to changes in their environment or in their intracellular state. Each two-component system consists of a sensor protein-histidine kinase (HK) and a response regulator (RR). In the prototypical two-component pathway, the sensor HK phosphorylates its own conserved His residue in response to a signal(s) in the environment. Subsequently, the phosphoryl group of HK is transferred onto a specific Asp residue on the RR. The activated RR can then effect changes in cellular physiology, often by regulating gene expression. Two-component pathways thus often enable cells to sense and respond to stimuli by inducing changes in transcription.

Interactions and regulation (reference wiring, genes placed by orthology):
- Orthophosphate is linked to CAP2UW1_1997 [phoR] (relation type not given).
- CAP2UW1_1997 [phoR] activates CAP2UW1_1996 [phoB] and CAP2UW1_3137 [phoB1] by phosphorylation.
- CAP2UW1_3137 [phoB1] induces expression of CAP2UW1_1733 [phoD].
- Potassium cation is linked to CAP2UW1_1597 [envZ] (relation type not given).
- CAP2UW1_1597 [envZ] activates CAP2UW1_1598 [ompR] by phosphorylation.
- CAP2UW1_2981 [regX3] induces expression of CAP2UW1_2005 [pstS] group (CAP2UW1_2005 [pstS], CAP2UW1_2836 [pstS], CAP2UW1_1747 [pstS], CAP2UW1_2007 [pstS]).
- CAP2UW1_1850 [creC] activates CAP2UW1_1849 [creB] by phosphorylation.
- Copper is linked to CAP2UW1_0146 [cusS]/CAP2UW1_4709 [cusS] (relation type not given).
- CAP2UW1_0146 [cusS]/CAP2UW1_4709 [cusS] activates CAP2UW1_0147 [cusR]/CAP2UW1_4708 [cusR] by phosphorylation.
- CAP2UW1_0147 [cusR]/CAP2UW1_4708 [cusR] induces expression of CAP2UW1_0149 [cusB]/CAP2UW1_4655 [cusB] and CAP2UW1_0150 [cusA]/CAP2UW1_4654 [cusA].
- Potassium cation activates CAP2UW1_1681 [kdpD]/CAP2UW1_1684 [kdpD].
- CAP2UW1_1681 [kdpD]/CAP2UW1_1684 [kdpD] activates CAP2UW1_1680 [kdpE]/CAP2UW1_1682 [kdpE] by phosphorylation.
- CAP2UW1_1680 [kdpE]/CAP2UW1_1682 [kdpE] induces expression of CAP2UW1_1688 [kdpA], CAP2UW1_1687 [kdpB] and CAP2UW1_1686 [kdpC].
- CAP2UW1_2878 [glnD]/CAP2UW1_3880 [glnD] activates CAP2UW1_2301 [glnB]/CAP2UW1_4550 [glnB].
- CAP2UW1_2301 [glnB]/CAP2UW1_4550 [glnB] activates CAP2UW1_0246 [glnL].
- CAP2UW1_0246 [glnL] activates CAP2UW1_0245 [glnG] by phosphorylation.
- CAP2UW1_0245 [glnG] induces expression of CAP2UW1_0248 [glnA].
- Nitrogen is linked to CAP2UW1_0246 [glnL] and CAP2UW1_0049 [ntrY] (relation type not given).
- CAP2UW1_0049 [ntrY] activates CAP2UW1_0050 [ntrX] by phosphorylation.
- CAP2UW1_0050 [ntrX] induces expression of CAP2UW1_4395 [nifA].
- CAP2UW1_0767 [pilS] activates the complex of CAP2UW1_0768 [pilR] + CAP2UW1_4309 [rpoN] by phosphorylation.
- The complex of CAP2UW1_0768 [pilR] + CAP2UW1_4309 [rpoN] induces expression of CAP2UW1_1328 [pilA]/CAP2UW1_1329 [pilA].
- Hydrogen is linked to the complex of CAP2UW1_0738 [hupU] + CAP2UW1_0739 [hupV]/CAP2UW1_0729 [hupV] (relation type not given).
- The complex of CAP2UW1_0738 [hupU] + CAP2UW1_0739 [hupV]/CAP2UW1_0729 [hupV] activates CAP2UW1_2295 [hupT].
- CAP2UW1_2295 [hupT] inhibits CAP2UW1_0737 [hupR] by phosphorylation.
- CAP2UW1_0737 [hupR] induces expression of CAP2UW1_2294 [hyaA] and CAP2UW1_2286 [hyaB].
- CAP2UW1_2985 [glrK] activates the complex of CAP2UW1_2987 [glrR]/CAP2UW1_3680 [glrR] + CAP2UW1_4309 [rpoN] by phosphorylation.
- The complex of CAP2UW1_3589 [pilJ] + CAP2UW1_3590 [chpA] + CAP2UW1_3588 [pilI] activates CAP2UW1_3586 [pilG] and CAP2UW1_3587 [pilH] by phosphorylation.
- The complex of CAP2UW1_3835 [cheA]/CAP2UW1_3441 [cheA] + CAP2UW1_0962 [aer] group (CAP2UW1_0962 [aer], CAP2UW1_2066 [mcp], CAP2UW1_1848 [mcp], CAP2UW1_3447 [mcp], CAP2UW1_0521 [mcp], CAP2UW1_2697 [mcp], CAP2UW1_2166 [mcp], CAP2UW1_3439 [mcp], CAP2UW1_3442 [mcp], CAP2UW1_3452 [mcp], CAP2UW1_3840 [mcp], CAP2UW1_1043 [mcp]) + CAP2UW1_3443 [cheW]/CAP2UW1_3445 [cheW] activates CAP2UW1_3927 [cheY]/CAP2UW1_3837 [cheY]/CAP2UW1_3438 [cheY], CAP2UW1_1180 [cheB]/CAP2UW1_2118 [cheBR] and CAP2UW1_3838 [cheV]/CAP2UW1_3839 [cheV] by phosphorylation.
- CAP2UW1_1180 [cheB]/CAP2UW1_2118 [cheBR] inhibits CAP2UW1_0962 [aer] group by demethylation.
- CAP2UW1_1410 [cheR]/CAP2UW1_3450 [cheR]/CAP2UW1_2118 [cheBR] activates CAP2UW1_0962 [aer] group by methylation.
- Succinate/Fumarate is linked to CAP2UW1_2103 [dctS] (relation type not given).
- CAP2UW1_2103 [dctS] activates CAP2UW1_2102 [dctR] by phosphorylation.
- CAP2UW1_2102 [dctR] induces expression of CAP2UW1_2104 [dctP], CAP2UW1_2105 [dctQ] and CAP2UW1_2106 [dctM]/CAP2UW1_3687 [dctM].
- Oxygen is linked to CAP2UW1_1746 [fixL]/CAP2UW1_1312 [fixL] (relation type not given).
- CAP2UW1_4309 [rpoN] induces expression of CAP2UW1_3799 [flrB].
- CAP2UW1_3799 [flrB] activates CAP2UW1_3798 [flrC] by phosphorylation.
- CAP2UW1_0008 [regB] activates CAP2UW1_0009 [regA] by phosphorylation.
- CAP2UW1_0009 [regA] induces expression of CAP2UW1_3678 [CYC] group (CAP2UW1_3678 [CYC], CAP2UW1_3613 [CYC], CAP2UW1_0960 [CYC], CAP2UW1_2488 [CYC], CAP2UW1_3418 [CYC]), CAP2UW1_4395 [nifA], CAP2UW1_0314 [UQCRFS1]/CAP2UW1_1673 [UQCRFS1]/CAP2UW1_4199 [UQCRFS1], CAP2UW1_0315 [CYTB], CAP2UW1_0316 [CYC1], CAP2UW1_2536 [ccoN], CAP2UW1_2535 [ccoO], CAP2UW1_2534 [ccoQ]/CAP2UW1_1273 [ccoQ]/CAP2UW1_1307 [ccoQ] and CAP2UW1_2533 [ccoP].
- CAP2UW1_3826 [flgM] inhibits CAP2UW1_3830 [fliA].

Genes:
- CAP2UW1_1997: multi-sensor signal transduction histidine kinase [K07636; EC 2.7.13.3]
- CAP2UW1_1996: two component transcriptional regulator PhoB, winged helix family [K07657]
- CAP2UW1_3137: response regulator receiver protein [K07658]
- CAP2UW1_1733: Phosphodiesterase/alkaline phosphatase D-like protein [K01113; EC 3.1.3.1]
- CAP2UW1_2981: two component transcriptional regulator, winged helix family [K07776]
- CAP2UW1_2005: phosphate binding protein [K02040]
- CAP2UW1_2836: conserved hypothetical protein [K02040]
- CAP2UW1_1747: phosphate binding protein [K02040]
- CAP2UW1_2007: phosphate binding protein [K02040]
- CAP2UW1_1597: integral membrane sensor signal transduction histidine kinase [K07638; EC 2.7.13.3]
- CAP2UW1_1598: two component transcriptional regulator, winged helix family [K07659]
- CAP2UW1_2805: integral membrane sensor signal transduction histidine kinase [K07639; EC 2.7.13.3]
- CAP2UW1_1545: protease Do [K04771; EC 3.4.21.107]
- CAP2UW1_1181: protease Do [K04771; EC 3.4.21.107]
- CAP2UW1_2575: heat shock protein DnaJ domain protein [K04771; EC 3.4.21.107]
- CAP2UW1_1850: integral membrane sensor signal transduction histidine kinase [K07641; EC 2.7.13.3]
- CAP2UW1_1849: two component transcriptional regulator, winged helix family [K07663]
- CAP2UW1_0606: efflux transporter, RND family, MFP subunit [K07799]
- CAP2UW1_0146: heavy metal sensor signal transduction histidine kinase [K07644; EC 2.7.13.3]
- CAP2UW1_4709: hypothetical protein [K07644; EC 2.7.13.3]
- CAP2UW1_0147: two component heavy metal response transcriptional regulator, winged helix family [K07665]
- CAP2UW1_4708: hypothetical protein [K07665]
- CAP2UW1_0149: efflux transporter, RND family, MFP subunit [K07798]
- CAP2UW1_4655: hypothetical protein [K07798]
- CAP2UW1_0150: heavy metal efflux pump, CzcA family [K07787]
- CAP2UW1_4654: hypothetical protein [K07787]
- CAP2UW1_1362: flagellin domain protein [K02406]
- CAP2UW1_3830: RNA polymerase, sigma 28 subunit, FliA/WhiG [K02405]
- CAP2UW1_3829: MotA/TolQ/ExbB proton channel [K02556]
- CAP2UW1_2526: chemotaxis MotA protein [K02556]
- CAP2UW1_1681: integral membrane sensor signal transduction histidine kinase [K07646; EC 2.7.13.3]
- CAP2UW1_1684: osmosensitive K+ channel signal transduction histidine kinase [K07646; EC 2.7.13.3]
- CAP2UW1_1680: two component transcriptional regulator, winged helix family [K07667]
- CAP2UW1_1682: two component transcriptional regulator, winged helix family [K07667]
- CAP2UW1_1688: potassium-transporting ATPase, A subunit [K01546]
- CAP2UW1_1687: K+-transporting ATPase, B subunit [K01547; EC 7.2.2.6]
- CAP2UW1_1686: potassium-transporting ATPase, C subunit [K01548]
- CAP2UW1_1793: cytochrome oxidase assembly [K02259; EC 1.17.99.9]
- CAP2UW1_1794: cytochrome oxidase assembly [K02259; EC 1.17.99.9]
- CAP2UW1_0001: chromosomal replication initiator protein DnaA [K02313]
- CAP2UW1_4380: amino acid adenylation domain protein [K03367; EC 6.1.1.13]
- CAP2UW1_2379: HpcH/HpaI aldolase [K01644; EC 4.1.3.34]
- CAP2UW1_1862: anaerobic c4-dicarboxylate antiporter, Dcu family [K07792]
- CAP2UW1_1431: nucleotide sugar dehydrogenase [K00066; EC 1.1.1.132]
- CAP2UW1_0858: nucleotide sugar dehydrogenase [K00066; EC 1.1.1.132]
- CAP2UW1_0926: fumarate reductase, flavoprotein subunit [K00244; EC 1.3.5.1]
- CAP2UW1_0925: succinate dehydrogenase and fumarate reductase iron-sulfur protein [K00245; EC 1.3.5.1]
- CAP2UW1_0924: fumarate reductase subunit C [K00246]
- CAP2UW1_0923: fumarate reductase D subunit [K00247]
- CAP2UW1_3715: two component transcriptional regulator, LuxR family [K07689]
- CAP2UW1_2878: UTP-GlnB uridylyltransferase, GlnD [K00990; EC 2.7.7.59]
- CAP2UW1_3880: UTP-GlnB uridylyltransferase, GlnD [K00990; EC 2.7.7.59]
- CAP2UW1_2301: nitrogen regulatory protein P-II [K04751]
- CAP2UW1_4550: nitrogen regulatory protein P-II [K04751]
- CAP2UW1_0246: signal transduction histidine kinase, nitrogen specific, NtrB [K07708; EC 2.7.13.3]
- CAP2UW1_0245: nitrogen metabolism transcriptional regulator, NtrC, Fis Family [K07712]
- CAP2UW1_0248: glutamine synthetase, type I [K01915; EC 6.3.1.2]
- CAP2UW1_0049: multi-sensor signal transduction histidine kinase [K13598; EC 2.7.13.3]
- CAP2UW1_0050: putative two component, sigma54 specific, transcriptional regulator, Fis family [K13599]
- CAP2UW1_4395: transcriptional regulator, NifA, Fis Family [K02584]
- CAP2UW1_2144: acetyl-CoA acetyltransferase [K00626; EC 2.3.1.9]
- CAP2UW1_3189: acetyl-CoA acetyltransferase [K00626; EC 2.3.1.9]
- CAP2UW1_3463: acetyl-CoA acetyltransferase [K00626; EC 2.3.1.9]
- CAP2UW1_2070: sodium:dicarboxylate symporter [K11103]
- CAP2UW1_0767: multi-sensor signal transduction histidine kinase [K02668; EC 2.7.13.3]
- CAP2UW1_0768: two component, sigma54 specific, transcriptional regulator, Fis family [K02667]
- CAP2UW1_4309: RNA polymerase, sigma 54 subunit, RpoN [K03092]
- CAP2UW1_1328: tfp pilus assembly protein, major pilin [K02650]
- CAP2UW1_1329: Tfp structural protein [K02650]
- CAP2UW1_2985: integral membrane sensor signal transduction histidine kinase [K07711; EC 2.7.13.3]
- CAP2UW1_2987: two component, sigma54 specific, transcriptional regulator, Fis family [K07715]
- CAP2UW1_3680: sigma54 specific transcriptional regulator, Fis family [K07715]
- CAP2UW1_0738: ferredoxin hydrogenase, small subunit [K23548; EC 1.12.99.6]
- CAP2UW1_0739: nickel-dependent hydrogenase large subunit [K23549; EC 1.12.99.6]
- CAP2UW1_0729: putative hydrogenase expression/formation protein HupK [K23549; EC 1.12.99.6]
- CAP2UW1_2295: PAS/PAC sensor signal transduction histidine kinase [K19661; EC 2.7.13.3]
- CAP2UW1_0737: two component, sigma54 specific, transcriptional regulator, Fis family [K19641]
- CAP2UW1_2294: hydrogenase (NiFe) small subunit HydA [K06282; EC 1.12.99.6]
- CAP2UW1_2286: nickel-dependent hydrogenase large subunit [K06281; EC 1.12.99.6]
- CAP2UW1_1410: MCP methyltransferase, CheR-type [K00575; EC 2.1.1.80]
- CAP2UW1_3450: MCP methyltransferase, CheR-type [K00575; EC 2.1.1.80]
- CAP2UW1_2118: diguanylate cyclase/phosphodiesterase with PAS/PAC sensor(s) [K13924; EC 2.1.1.80, 3.1.1.61]
- CAP2UW1_2066: methyl-accepting chemotaxis sensory transducer [K03406]
- CAP2UW1_1848: methyl-accepting chemotaxis sensory transducer [K03406]
- CAP2UW1_3447: methyl-accepting chemotaxis sensory transducer [K03406]
- CAP2UW1_0521: methyl-accepting chemotaxis sensory transducer with Cache sensor [K03406]
- CAP2UW1_2697: methyl-accepting chemotaxis sensory transducer [K03406]
- CAP2UW1_2166: methyl-accepting chemotaxis sensory transducer with Cache sensor [K03406]
- CAP2UW1_3439: methyl-accepting chemotaxis sensory transducer [K03406]
- CAP2UW1_3442: methyl-accepting chemotaxis sensory transducer [K03406]
- CAP2UW1_3452: methyl-accepting chemotaxis sensory transducer with Cache sensor [K03406]
- CAP2UW1_3840: methyl-accepting chemotaxis sensory transducer [K03406]
- CAP2UW1_1043: methyl-accepting chemotaxis sensory transducer [K03406]
- CAP2UW1_0962: methyl-accepting chemotaxis sensory transducer [K03776]
- CAP2UW1_3443: CheW protein [K03408]
- CAP2UW1_3445: CheW protein [K03408]
- CAP2UW1_3835: CheA signal transduction histidine kinase [K03407; EC 2.7.13.3]
- CAP2UW1_3441: CheA signal transduction histidine kinase [K03407; EC 2.7.13.3]
- CAP2UW1_3927: response regulator receiver protein [K03413]
- CAP2UW1_3837: response regulator receiver protein [K03413]
- CAP2UW1_3438: response regulator receiver protein [K03413]
- CAP2UW1_1180: response regulator receiver modulated CheB methylesterase [K03412; EC 3.1.1.61, 3.5.1.44]
- CAP2UW1_3838: response regulator receiver modulated CheW protein [K03415]
- CAP2UW1_3839: response regulator receiver modulated CheW protein [K03415]
- CAP2UW1_3589: methyl-accepting chemotaxis sensory transducer [K02660]
- CAP2UW1_3588: CheW protein [K02659]
- CAP2UW1_3590: CheA signal transduction histidine kinase [K06596]
- CAP2UW1_3586: response regulator receiver protein [K02657]
- CAP2UW1_3587: response regulator receiver protein [K02658]
- CAP2UW1_2103: multi-sensor signal transduction histidine kinase [K11711; EC 2.7.13.3]
- CAP2UW1_2102: two component transcriptional regulator, LuxR family [K11712]
- CAP2UW1_2104: TRAP dicarboxylate transporter, DctP subunit [K11688]
- CAP2UW1_2105: Tripartite ATP-independent periplasmic transporter DctQ component [K11689]
- CAP2UW1_2106: TRAP dicarboxylate transporter, DctM subunit [K11690]
- CAP2UW1_3687: TRAP dicarboxylate transporter, DctM subunit [K11690]
- CAP2UW1_1746: integral membrane sensor signal transduction histidine kinase [K14986; EC 2.7.13.3]
- CAP2UW1_1312: multi-sensor signal transduction histidine kinase [K14986; EC 2.7.13.3]
- CAP2UW1_3799: histidine kinase [K10942; EC 2.7.13.3]
- CAP2UW1_3798: two component, sigma54 specific, transcriptional regulator, Fis family [K10943]
- CAP2UW1_1096: ABC transporter related [K10004; EC 7.4.2.1]
- CAP2UW1_1095: polar amino acid ABC transporter, inner membrane subunit [K10002]
- CAP2UW1_1094: polar amino acid ABC transporter, inner membrane subunit [K10003]
- CAP2UW1_1092: extracellular solute-binding protein family 3 [K10001]
- CAP2UW1_1834: extracellular solute-binding protein family 3 [K10001]
- CAP2UW1_4241: extracellular solute-binding protein family 3 [K10001]
- CAP2UW1_1093: L-asparaginase, type II [K05597; EC 3.5.1.38]
- CAP2UW1_2298: transcriptional regulator, Crp/Fnr family [K10914]
- CAP2UW1_1610: transcriptional regulator, Crp/Fnr family [K10914]
- CAP2UW1_2477: cyclic nucleotide-binding protein [K10914]
- CAP2UW1_0008: integral membrane sensor signal transduction histidine kinase [K15011; EC 2.7.13.3]
- CAP2UW1_0009: two component transcriptional regulator, Fis family [K15012]
- CAP2UW1_0314: ubiquinol-cytochrome c reductase, iron-sulfur subunit [K00411; EC 7.1.1.8]
- CAP2UW1_1673: ubiquinol-cytochrome c reductase, iron-sulfur subunit [K00411; EC 7.1.1.8]
- CAP2UW1_4199: ubiquinol-cytochrome c reductase, iron-sulfur subunit [K00411; EC 7.1.1.8]
- CAP2UW1_0315: Cytochrome b/b6 domain protein [K00412]
- CAP2UW1_0316: cytochrome c1 [K00413]
- CAP2UW1_3678: cytochrome c class I [K08738]
- CAP2UW1_3613: cytochrome c class I [K08738]
- CAP2UW1_0960: putative cache sensor protein [K08738]
- CAP2UW1_2488: cytochrome c, class I [K08738]
- CAP2UW1_3418: cytochrome c class I [K08738]
- CAP2UW1_2536: cytochrome c oxidase, cbb3-type, subunit I [K00404; EC 7.1.1.9]
- CAP2UW1_2535: cytochrome c oxidase, cbb3-type, subunit II [K00405]
- CAP2UW1_2534: Cbb3-type cytochrome oxidase component [K00407]
- CAP2UW1_1273: Cbb3-type cytochrome oxidase component [K00407]
- CAP2UW1_1307: Cbb3-type cytochrome oxidase component [K00407]
- CAP2UW1_2533: cytochrome c oxidase, cbb3-type, subunit III [K00406]
- CAP2UW1_1148: type I secretion outer membrane protein, TolC family [K12340]
- CAP2UW1_1981: outer membrane efflux protein [K12340]
- CAP2UW1_1964: polysaccharide export protein [K01991]
- CAP2UW1_0829: polysaccharide export protein EpsE [K01991]
- CAP2UW1_1411: polysaccharide export protein, PEP-CTERM sytem-associated [K01991]
- CAP2UW1_1963: protein tyrosine phosphatase [K25307; EC 3.1.3.48]
- CAP2UW1_3625: protein tyrosine phosphatase [K25307; EC 3.1.3.48]
- CAP2UW1_2116: protein tyrosine phosphatase [K25307; EC 3.1.3.48]
- CAP2UW1_1965: capsular exopolysaccharide family [K16692; EC 2.7.10.3]
- CAP2UW1_1416: UDP-N-acetylglucosamine 2-epimerase [K01791; EC 5.1.3.14]
- CAP2UW1_1854: integral membrane sensor hybrid histidine kinase [K20974; EC 2.7.13.3]
- CAP2UW1_1108: integral membrane sensor hybrid histidine kinase [K20974; EC 2.7.13.3]
- CAP2UW1_2791: multi-sensor hybrid histidine kinase [K20974; EC 2.7.13.3]
- CAP2UW1_2835: multi-sensor hybrid histidine kinase [K20974; EC 2.7.13.3]
- CAP2UW1_3229: integral membrane sensor hybrid histidine kinase [K20974; EC 2.7.13.3]
- CAP2UW1_3826: anti-sigma-28 factor, FlgM [K02398]
